Organism: Fragaria x ananassa
Source: PlantRegMap
Method: promoter scan with the factor's binding motif, no further support

Genes with the motif in their promoter (117):
FANhyb_icon00015083_a.1.g00001.1 FANhyb_icon17692019_o.1.g00001.1 FANhyb_icon00021469_a.1.g00001.1 FANhyb_rscf00000008.1.g00041.1 FANhyb_icon00050818_a.1.g00001.1 FANhyb_rscf00005327.1.g00001.1 FANhyb_icon00041149_a.1.g00001.1 FANhyb_icon00029109_a.1.g00001.1 FANhyb_rscf00000089.1.g00005.1 FANhyb_rscf00000073.1.g00001.1 FANhyb_icon00036528_a.1.g00001.1 FANhyb_icon00055649_a.1.g00001.1 FANhyb_icon00040998_a.1.g00001.1 FANhyb_rscf00004179.1.g00002.1 FANhyb_icon00003539_a.1.g00001.1 FANhyb_rscf00000867.1.g00004.1 FANhyb_rscf00000188.1.g00015.1 FANhyb_icon00008033_a.1.g00001.1 FANhyb_rscf00000764.1.g00006.1 FANhyb_rscf00004354.1.g00001.1 FANhyb_rscf00002321.1.g00003.1 FANhyb_icon00031232_a.1.g00001.1 FANhyb_icon00013737_a.1.g00001.1 FANhyb_rscf00001306.1.g00002.1 FANhyb_rscf00000432.1.g00001.1
FANhyb_rscf00000005.1.g00041.1 FANhyb_rscf00001036.1.g00002.1 FANhyb_icon00005812_a.1.g00001.1 FANhyb_icon00004682_a.1.g00001.1 FANhyb_icon00032616_a.1.g00001.1 FANhyb_icon18153099_s.1.g00001.1 FANhyb_icon00009519_a.1.g00001.1 FANhyb_rscf00002772.1.g00001.1 FANhyb_rscf00000272.1.g00004.1 FANhyb_rscf00000741.1.g00002.1 FANhyb_icon00038668_a.1.g00001.1 FANhyb_icon00007108_a.1.g00001.1 FANhyb_rscf00007369.1.g00002.1 FANhyb_icon00000926_a.1.g00001.1 FANhyb_icon00027302_a.1.g00001.1 FANhyb_icon18562977_o.1.g00001.1 FANhyb_rscf00000342.1.g00009.1 FANhyb_icon14251357_r.1.g00001.1 FANhyb_rscf00000001.1.g00014.1 FANhyb_rscf00001097.1.g00005.1 FANhyb_rscf00000864.1.g00002.1 FANhyb_icon00046026_a.1.g00001.1 FANhyb_rscf00000117.1.g00011.1 FANhyb_rscf00000322.1.g00008.1 FANhyb_rscf00000153.1.g00001.1
FANhyb_icon00035995_a.1.g00001.1 FANhyb_rscf00004155.1.g00001.1 FANhyb_rscf00000844.1.g00002.1 FANhyb_icon00006120_a.1.g00001.1 FANhyb_icon00007289_a.1.g00001.1 FANhyb_icon00004293_a.1.g00001.1 FANhyb_icon00037856_a.1.g00001.1 FANhyb_icon00029376_a.1.g00001.1 FANhyb_rscf00002509.1.g00001.1 FANhyb_rscf00002647.1.g00002.1 FANhyb_icon00006108_a.1.g00001.1 FANhyb_rscf00002942.1.g00001.1 FANhyb_rscf00000735.1.g00002.1 FANhyb_rscf00000755.1.g00006.1 FANhyb_rscf00004960.1.g00001.1 FANhyb_rscf00003579.1.g00002.1 FANhyb_rscf00000404.1.g00007.1 FANhyb_icon00000233_a.1.g00001.1 FANhyb_icon00027066_a.1.g00001.1 FANhyb_rscf00000066.1.g00007.1 FANhyb_icon00003071_a.1.g00001.1 FANhyb_icon00000419_a.1.g00001.1 FANhyb_icon00003189_a.1.g00001.1 FANhyb_rscf00006277.1.g00001.1 FANhyb_icon00001840_a.1.g00001.1
FANhyb_rscf00000927.1.g00003.1 FANhyb_rscf00000885.1.g00003.1 FANhyb_icon00030158_a.1.g00001.1 FANhyb_rscf00005485.1.g00001.1 FANhyb_rscf00000010.1.g00034.1 FANhyb_rscf00000797.1.g00003.1 FANhyb_icon00002110_a.1.g00001.1 FANhyb_rscf00000688.1.g00003.1 FANhyb_rscf00007369.1.g00001.1 FANhyb_rscf00000764.1.g00005.1 FANhyb_rscf00000220.1.g00008.1 FANhyb_icon00000630_a.1.g00001.1 FANhyb_icon00000831_a.1.g00001.1 FANhyb_rscf00000868.1.g00005.1 FANhyb_rscf00000322.1.g00009.1 FANhyb_icon00012135_a.1.g00001.1 FANhyb_rscf00000909.1.g00008.1 FANhyb_icon19231215_s.1.g00001.1 FANhyb_rscf00001609.1.g00004.1 FANhyb_rscf00001691.1.g00002.1 FANhyb_icon00021911_a.1.g00001.1 FANhyb_icon17694399_o.1.g00001.1 FANhyb_icon00020774_a.1.g00001.1 FANhyb_rscf00001388.1.g00002.1 FANhyb_icon00033945_a.1.g00001.1
FANhyb_icon00012212_a.1.g00001.1 FANhyb_rscf00000253.1.g00012.1 FANhyb_icon00014135_a.1.g00001.1 FANhyb_rscf00000864.1.g00001.1 FANhyb_icon18511685_s.1.g00001.1 FANhyb_rscf00004499.1.g00001.1 FANhyb_rscf00002564.1.g00001.1 FANhyb_icon00019820_a.1.g00001.1 FANhyb_rscf00003517.1.g00001.1 FANhyb_rscf00000402.1.g00004.1 FANhyb_rscf00000096.1.g00017.1 FANhyb_rscf00002499.1.g00001.1 FANhyb_rscf00000464.1.g00004.1 FANhyb_icon18285853_s.1.g00001.1 FANhyb_icon00047022_a.1.g00001.1 FANhyb_icon16958292_o.1.g00001.1 FANhyb_icon14850735_s.1.g00001.1

Regulon: FANhyb_rscf00002153.1.g00001.1 targets
